MapMan bin: Carbohydrate metabolism > plastidial glycolysis > pyruvate kinase
Species: Spirodela polyrhiza
Database: MapMan bin assignment (PLAZA 5.0)
Identifier: 3.12.8
Parent bin: Carbohydrate metabolism > plastidial glycolysis

Genes assigned to this bin (5):
- Spipo9G0003100
- Spipo9G0022800
- Spipo8G0044300
- Spipo5G0060600
- Spipo3G0089700
